Riboflavin biosynthesis in Brucella suis 1330

Class: Cofactor biosynthesis. Proteins placed by automatic annotation (unreviewed entries).

Sub-pathway: 2-hydroxy-3-oxobutyl phosphate from D-ribulose 5-phosphate
Step 1 of 1: 3,4-dihydroxy-2-butanone-4-phosphate synthase (EC 4.1.99.12). Genes: ribAB (BS1330_I0430, A0A0H3G208)
  D-ribulose 5-phosphate = (2S)-2-hydroxy-3-oxobutyl phosphate + formate + H(+) [RHEA:18457]

Sub-pathway: 5-amino-6-(D-ribitylamino)uracil from GTP
Step 2 of 4: diaminohydroxyphosphoribosylaminopyrimidine deaminase (EC 3.5.4.26); 5-amino-6-(5-phosphoribosylamino)uracil reductase (EC 1.1.1.193). Genes: ribD (BS1330_I0763, A0A0H3GB22)
  2,5-diamino-6-hydroxy-4-(5-phosphoribosylamino)-pyrimidine + H2O + H(+) = 5-amino-6-(5-phospho-D-ribosylamino)uracil + NH4(+) [RHEA:21868]
  5-amino-6-(5-phospho-D-ribitylamino)uracil + NADP(+) = 5-amino-6-(5-phospho-D-ribosylamino)uracil + NADPH + H(+) [RHEA:17845]
